Pathway: Arabinogalactan biosynthesis - Mycobacterium - Thermophilibacter immobilis
KEGG pathway tio00572
Organism: Thermophilibacter immobilis (Prokaryotes > Bacteria > Actinomycetota > Thermophilibacter)
Genes are placed on KEGG's reference pathway by orthology. The organism may not use every step.
Only part of this genome's gene assignments is listed here.
Class: Metabolism > Glycan biosynthesis and metabolism

## Reactions
- Decaprenol phosphate + UDP-N-acetyl-D-glucosamine => GlcNAc-pyrophosphoryldecaprenol. UDP-N-acetyl-D-glucosamine + Decaprenol phosphate <=> UMP + GlcNAc-pyrophosphoryldecaprenol (R12075, EC 2.7.8.35). Catalysed by UDP-GlcNAc:undecaprenyl-phosphate/decaprenyl-phosphate GlcNAc-1-phosphate transferase: INP52_06075.
